Organism: Pedobacter steynii. Proteins placed by automatic annotation (unreviewed entries).

Sub-pathway: dimethylallyl diphosphate from (2E)-4-hydroxy-3-methylbutenyl diphosphate
Step 1 of 1: 4-hydroxy-3-methylbut-2-enyl diphosphate reductase (EC 1.17.7.4). Genes: ispH (BFS30_08210, A0A1D7QEP9), ispH (SAMN05421820_105471, A0A1G9XFZ8)
  dimethylallyl diphosphate + 2 oxidized [2Fe-2S]-[ferredoxin] + H2O = (2E)-4-hydroxy-3-methylbut-2-enyl diphosphate + 2 reduced [2Fe-2S]-[ferredoxin] + 2 H(+) [RHEA:24825]
  isopentenyl diphosphate + 2 oxidized [2Fe-2S]-[ferredoxin] + H2O = (2E)-4-hydroxy-3-methylbut-2-enyl diphosphate + 2 reduced [2Fe-2S]-[ferredoxin] + 2 H(+) [RHEA:24488]

Not placed at a step:
Other members. Genes: BFS30_21615 (A0A1D7QQJ2), SAMN05421820_102268 (A0A1G9NAU8)

Pathway: dimethylallyl diphosphate biosynthesis (isoprenoid biosynthesis) in Pedobacter steynii.
